Organism: Oryza punctata
Source: PlantRegMap (part 2 of 2)
Method: promoter scan with the factor's binding motif, no further support

Genes with the motif in their promoter, continued:
OPUNC06G18930 OPUNC03G36190 OPUNC07G18470 OPUNC11G08060 OPUNC07G15830 OPUNC05G08550 OPUNC07G19740 OPUNC01G09630 OPUNC01G37450 OPUNC03G28710 OPUNC04G21110 OPUNC07G01960 OPUNC04G18460 OPUNC02G34520 OPUNC12G05370 OPUNC08G13460 OPUNC01G17260 OPUNC06G00330 OPUNC04G27820 EPlOPUG00000000084 OPUNC10G07600 OPUNC02G21510 OPUNC02G01690 OPUNC07G03580 OPUNC04G24720
OPUNC02G16530 OPUNC03G14460 OPUNC01G41090 OPUNC04G08960 OPUNC12G17490 OPUNC07G04240 OPUNC03G22430 OPUNC04G17960 OPUNC06G06590 OPUNC12G05380 OPUNC12G14100 OPUNC11G17000 OPUNC10G00620 OPUNC03G03810 OPUNC07G00030 OPUNC06G08920 OPUNC04G13270 OPUNC04G22520 OPUNC07G00290 OPUNC11G09750 OPUNC06G05260 OPUNC04G23500 OPUNC12G13370 OPUNC02G17640 OPUNC02G31370
OPUNC10G06400 OPUNC03G06510 EPlOPUG00000001424 OPUNC11G11860 OPUNC01G12920 OPUNC05G12830 OPUNC10G05180 OPUNC10G00820 OPUNC03G23790 OPUNC05G00290 OPUNC01G12260 OPUNC12G15380 OPUNC07G12860 OPUNC05G10700 OPUNC01G19910 OPUNC03G35630 OPUNC07G23050 OPUNC03G14990 OPUNC02G33330 OPUNC04G22660 OPUNC09G01520 OPUNC02G16630 OPUNC09G10050 OPUNC07G05610 OPUNC07G12920
OPUNC03G08690 OPUNC01G05330 OPUNC01G13380 OPUNC03G20420 OPUNC02G23740 OPUNC06G22590 OPUNC04G25530 OPUNC06G02540 OPUNC09G00410 OPUNC06G04590 EPlOPUG00000002752 OPUNC10G00800 OPUNC05G21950 OPUNC07G08940 OPUNC05G07980 OPUNC10G15540 OPUNC06G14490 OPUNC11G04230 OPUNC04G10570 OPUNC03G33960 OPUNC11G17390 OPUNC03G13230 OPUNC03G33320 OPUNC03G24630 OPUNC05G10110
OPUNC10G12310 OPUNC11G14270 OPUNC01G26620 OPUNC05G06010 OPUNC01G21120 OPUNC06G05030 OPUNC08G04810 OPUNC04G19870 OPUNC03G02550 OPUNC02G00430 OPUNC12G04520 OPUNC12G17360 TOP6A OPUNC01G26630 OPUNC02G04140 OPUNC10G03650 OPUNC10G06460 OPUNC09G15640 OPUNC01G27350 OPUNC06G20720 OPUNC06G19380 OPUNC02G06390 EPlOPUG00000002897 OPUNC10G05900 OPUNC03G31770
OPUNC11G16450 OPUNC04G06370 OPUNC07G19450 OPUNC08G16420 OPUNC03G19030 OPUNC11G06740 OPUNC01G08900 OPUNC10G10670 OPUNC03G33410 OPUNC02G35360 OPUNC06G09830 OPUNC09G04820 OPUNC04G19070 OPUNC06G05070 OPUNC05G03310 OPUNC05G19900 OPUNC08G15530 OPUNC02G29850 OPUNC03G02660 OPUNC07G19570 OPUNC03G34720 OPUNC10G02640 OPUNC01G38840 OPUNC07G21290 OPUNC03G10700
OPUNC03G20910 OPUNC03G03360 OPUNC03G37850 OPUNC03G27720 OPUNC02G02870 OPUNC05G23770 OPUNC06G09330 OPUNC05G04510 OPUNC03G06410 OPUNC04G22210 OPUNC03G03130 OPUNC06G16590 OPUNC01G07340 EPlOPUG00000003208 OPUNC01G40170 OPUNC05G18780 OPUNC11G11510 OPUNC02G05740 OPUNC02G28420 OPUNC01G10790 OPUNC09G09730 OPUNC02G13690 OPUNC03G16750 OPUNC12G08150 OPUNC03G11360
OPUNC05G22850 OPUNC05G10840 OPUNC03G14480 OPUNC03G10360 OPUNC01G26490 OPUNC03G27240 OPUNC11G00600 OPUNC12G02900 EPlOPUG00000004283 OPUNC03G08270 OPUNC08G14370 OPUNC09G14780 OPUNC01G06060 OPUNC12G15480 OPUNC01G39490 OPUNC10G01640 OPUNC01G31920 OPUNC08G14080 OPUNC11G06930 OPUNC02G33130 OPUNC08G06250 OPUNC08G09310 EPlOPUG00000003779 OPUNC06G21410 OPUNC07G00800
OPUNC05G20160 OPUNC05G00120 CYP-1 OPUNC07G07600 OPUNC03G03410 OPUNC04G09940 OPUNC05G15010 OPUNC07G20290 EPlOPUG00000001337 OPUNC04G11060 OPUNC01G05040 OPUNC09G08420 OPUNC12G15420 OPUNC07G24400 OPUNC01G06320 OPUNC06G17350 OPUNC04G08780 OPUNC07G24780 OPUNC07G04640 OPUNC09G06940 OPUNC05G18100 OPUNC04G28230 OPUNC08G13710 EPlOPUG00000003214 OPUNC09G03360
OPUNC06G08510 OPUNC07G14460 OPUNC04G12990 OPUNC12G12120 OPUNC06G11510 OPUNC06G00710 OPUNC02G29550 OPUNC11G12200 OPUNC04G22930 OPUNC03G30990 OPUNC02G03970 OPUNC01G02480 OPUNC02G00730 OPUNC01G11980 OPUNC03G15080 OPUNC02G21410 EPlOPUG00000001875 OPUNC02G07100 OPUNC08G20000 OPUNC12G04210 OPUNC01G31910 OPUNC08G17780 OPUNC12G17430 OPUNC03G17040 OPUNC11G10170
OPUNC07G23030 OPUNC03G07610 OPUNC09G17310 OPUNC05G20980 OPUNC11G15010 OPUNC10G03110 OPUNC05G24980 OPUNC01G42140 OPUNC06G04580 OPUNC05G03120 OP_Ba0089L24.58 OPUNC04G13230 OPUNC11G14500 OPUNC03G33310 OPUNC02G31670 OPUNC01G41570 OPUNC04G07710 OPUNC08G18870 OPUNC09G18330 OPUNC12G03840 OPUNC12G18410 OPUNC02G11940 OPUNC07G21500 OPUNC05G17670 EPlOPUG00000001895
OPUNC07G12770 OPUNC06G13420 OPUNC05G05850 OPUNC03G00370 OPUNC07G18160 OPUNC05G15140 OPUNC05G17440 OPUNC05G01020 OPUNC05G25790 OPUNC04G03850 OPUNC09G06750 OPUNC06G18460 OPUNC03G23560 OPUNC01G37460 OPUNC04G00250 OPUNC12G02650 OPUNC06G02310 OPUNC02G06410 OPUNC06G04700 OPUNC02G04390 OPUNC07G18720 OPUNC01G32080 OPUNC09G02500 OPUNC09G02270 OPUNC07G13660
OPUNC12G12620 OPUNC08G12180 OPUNC04G17590 OPUNC09G08360 OPUNC09G15930 EPlOPUG00000004390 OPUNC09G00170 OPUNC10G17050 OPUNC03G07850 OPUNC04G00540 OPUNC05G13430 OPUNC07G24410 OPUNC02G05820 OPUNC03G30660 OPUNC04G21490 OPUNC01G26580 OPUNC01G22090 EPlOPUG00000000441 OPUNC10G12970 OPUNC04G24740 OPUNC04G00320 OPUNC02G07050 OPUNC01G27290 OPUNC06G17070 OPUNC08G07050
OPUNC06G00350 OPUNC04G19470 OPUNC07G05560 OPUNC04G04980 OPUNC04G09730 OPUNC06G08200 OPUNC04G05000 OPUNC04G09980 OPUNC02G12170 OPUNC11G02290 OPUNC10G00050 OPUNC07G20250 OPUNC04G04380 OPUNC03G03930 OPUNC01G19310 OPUNC06G16660 OPUNC09G16510 OPUNC08G18880 OPUNC12G14640 OPUNC10G14030 OPUNC01G06460 OPUNC02G33050 OPUNC05G07070 OPUNC12G05740 OPUNC10G10950
OPUNC06G00340 OPUNC01G21290 OPUNC06G16300 OPUNC01G25780 OPUNC03G13500 OPUNC11G13700 OPUNC03G22780 OPUNC02G21640 OPUNC01G17460 OPUNC04G16040 OPUNC12G04280 OPUNC05G02020 OPUNC04G16420 OPUNC04G20900 OPUNC03G33170 EPlOPUG00000001716 OPUNC05G20530 OPUNC11G12800 OPUNC07G08670 OPUNC03G31640 OPUNC12G04380 EPlOPUG00000002638 OPUNC03G30830 OPUNC11G02100 OPUNC04G24040
OPUNC09G02850 OPUNC05G17170 OPUNC06G02230 OPUNC12G01220 OPUNC03G26610 OPUNC09G05800 OPUNC12G17350 OPUNC07G13630 OPUNC07G22850 OPUNC04G27410 OPUNC06G13620 OPUNC01G41830 OPUNC01G11040 OPUNC01G01130 OPUNC10G02500 OPUNC02G28980 OPUNC05G05630 EPlOPUG00000001507 OPUNC10G01620 OPUNC09G10160 EPlOPUG00000002113 OPUNC03G17000 OPUNC01G10830 OPUNC05G04690 OPUNC06G16570
OPUNC01G15670 OPUNC07G04250 OPUNC02G20520 OPUNC05G22980 OPUNC06G01690 OPUNC02G05520 OPUNC09G11590 OPUNC11G12020 OPUNC10G16570 OPUNC05G05990 OPUNC01G29390 OPUNC03G16470 OPUNC06G00100 OPUNC07G12700 OPUNC10G07850 OPUNC03G10100 OPUNC02G14130 OPUNC01G42310 OPUNC01G37440 OPUNC03G21110 OPUNC09G14900 OPUNC08G07950 OPUNC10G13050 OPUNC07G03270 OPUNC05G19730
OPUNC07G00120 OPUNC01G02150 OPUNC04G20610 OPUNC01G35730 OPUNC04G13430 OPUNC09G11780 OPUNC11G08250 OPUNC01G23130 OPUNC02G27280 EPlOPUG00000003598 OPUNC04G01870 OPUNC04G17480 OPUNC05G12660 OPUNC02G03670 OPUNC10G07280 OPUNC12G12930 OPUNC07G11750 OPUNC12G17130 OPUNC06G20150 OPUNC01G24140 OPUNC02G20850 OPUNC05G23280 OPUNC06G16170 OPUNC03G11280 OPUNC04G16130
EPlOPUG00000001140 OPUNC01G09360 OPUNC07G08960 OPUNC10G08290 OPUNC10G06890 OPUNC01G30660 OPUNC02G18650 OPUNC01G35230 OPUNC08G16520 OPUNC04G09850 OPUNC04G26970 OPUNC04G10450 OPUNC03G14540 OPUNC01G00350 OPUNC09G16580 OPUNC07G15840 OPUNC01G19370 OPUNC09G07780 OPUNC03G12600 OPUNC03G35750 OPUNC06G19370 OPUNC06G10700 OPUNC10G16010 OPUNC06G19170 OPUNC12G04830
OPUNC08G15820 OPUNC05G18160 OPUNC09G09920 OPUNC01G36200 OPUNC08G18980 OPUNC06G20520 OPUNC08G14690 OPUNC01G24950 OPUNC03G11750 OPUNC04G22200 OPUNC02G15420 OPUNC07G02150 OPUNC04G05850 OPUNC07G22010 OPUNC05G05170 OPUNC03G35410 OPUNC03G32680 OPUNC03G26130 OPUNC06G17300 OPUNC05G02970 OPUNC06G18380 OPUNC07G01700 OPUNC07G08720 OPUNC06G17250 OPUNC09G10380
OPUNC02G32270 OPUNC10G01920 OPUNC03G23840 OPUNC05G17230 OPUNC08G18890 OPUNC11G04490 OPUNC04G19480 OPUNC03G24540 OPUNC04G16750 OPUNC11G12290 OPUNC03G01740 OPUNC04G14570 OPUNC01G34250 OPUNC05G17070 OPUNC05G24280 OPUNC09G04610 OPUNC02G33040 OPUNC01G40850 OPUNC02G31180 OPUNC09G13290 OPUNC08G14740 OPUNC05G01650 OPUNC01G02030 OPUNC03G24500 OPUNC10G16870
OPUNC11G14410 OPUNC11G13750 OPUNC05G11140 OPUNC08G15900 OPUNC11G11720 OPUNC12G15730 OPUNC03G32610 OPUNC05G18970 OPUNC11G18540 OPUNC12G14550 OPUNC02G17330 OPUNC02G05140 OPUNC08G20620 OPUNC04G01040 OPUNC07G21530 OPUNC11G01200 OPUNC08G09960 OPUNC04G25540 OPUNC05G24110 OPUNC08G02870 OPUNC02G14730 OPUNC08G13380 OPUNC07G10300 OPUNC12G05430 OPUNC04G03430
OPUNC03G06420 OPUNC03G33820 OPUNC01G02720 OPUNC01G20480 OPUNC01G06070 OPUNC12G12330 OPUNC03G36570 OPUNC03G00960 OPUNC04G14060 OPUNC11G14300 OPUNC05G17350 OPUNC11G05620 OPUNC05G11730 OPUNC04G19940 OPUNC03G19280 OPUNC06G17920 OPUNC01G33760 OPUNC03G08040 OPUNC02G23810 OPUNC02G10110 OPUNC11G14580 OPUNC10G08120 OPUNC11G15450 OPUNC01G08190 OPUNC05G02070
OPUNC02G03410 OPUNC10G02590 OPUNC03G08130 OPUNC06G01020 OPUNC10G02600 OPUNC01G21930 OPUNC08G11400 OPUNC06G08410 OPUNC05G01160 OPUNC09G15780 OPUNC12G03340 OPUNC11G15500 OPUNC10G03510 OPUNC09G07800 OPUNC01G40230 OPUNC01G28260 OPUNC04G15230 OPUNC03G21520 OPUNC03G07600 OPUNC02G06690 OPUNC07G06120 OPUNC04G07100 OPUNC02G05260 OPUNC04G09460 OPUNC06G09840
OPUNC02G18840 OPUNC03G28380 OPUNC10G04060 OPUNC10G01710 OPUNC03G10750 OPUNC05G17720 OPUNC10G12130 OPUNC05G21230 OPUNC01G04490 OPUNC08G21890 OPUNC07G18760 OPUNC04G09900 OPUNC03G17900 OPUNC07G21950 OPUNC06G15950 OPUNC10G17660 OPUNC10G15860 OPUNC07G02550 OPUNC01G27810 OPUNC01G19040 OPUNC01G07420 OPUNC09G17590 OPUNC03G35590 OPUNC05G01000 OPUNC02G14740
OPUNC12G10260 OPUNC05G18750 OPUNC11G11940 OPUNC04G27910 OPUNC11G17620 OPUNC12G11500 OPUNC07G02790 OPUNC03G18950 EPlOPUG00000001981 OPUNC12G00630 OPUNC05G08480 OPUNC09G15860 OPUNC05G00710 OPUNC02G16290 OPUNC11G07880 OPUNC09G11760 OPUNC02G07980 OPUNC07G24990 OPUNC02G34870 OPUNC07G22320 OPUNC04G20170 OPUNC01G03330 OPUNC03G20150 OPUNC12G12940 OPUNC10G12700
OPUNC12G17010 OPUNC07G07630 OPUNC01G14510 OPUNC04G04010 OPUNC03G31060 OPUNC11G17160 OPUNC03G00510 OPUNC09G10510 OPUNC08G08490 OPUNC03G19090 OPUNC01G01520 OPUNC11G13060 OPUNC06G18700 LIM EPlOPUG00000001239 OPUNC01G24490 OPUNC08G17490 OPUNC07G24820 OPUNC04G22890 OPUNC05G00750 OPUNC03G08900 OPUNC12G01730 OPUNC06G01850 OPUNC07G25310 OPUNC06G11490
OPUNC07G07950 OPUNC05G20370 OPUNC10G13930 OPUNC08G20890 OPUNC01G16230 OPUNC03G29760 OPUNC01G44120 OPUNC01G05750 OPUNC04G20310 OPUNC10G17230 OPUNC03G31100 OPUNC02G34260 OPUNC07G06380 OPUNC11G12700 EPlOPUG00000001958 OPUNC05G11290 OPUNC01G00990 OPUNC04G13520 OPUNC12G10550 OPUNC12G18100 OPUNC10G13390 OPUNC07G01010 OPUNC10G05460 OPUNC03G17190 OPUNC03G33240
OPUNC07G07910 OPUNC04G24750 OPUNC12G03660 OPUNC01G23160 OPUNC04G17890 OPUNC10G11210 OPUNC01G03380 OPUNC03G01280 OPUNC01G01990 OPUNC07G17920 OPUNC02G04100 OPUNC02G31930 OPUNC11G03280 OPUNC04G22310 OPUNC03G13040 OPUNC10G14170 OPUNC03G28390 OPUNC04G26620 OPUNC07G03540 OPUNC12G17990 OPUNC07G19340 OPUNC02G20530 OPUNC10G08420 OPUNC06G04070 OPUNC05G15570
OPUNC02G05480 OPUNC07G04410 OPUNC04G08530 OPUNC01G03390 OPUNC01G34170 OPUNC10G11820 OPUNC02G02270 OPUNC08G16830 OPUNC10G08130 OPUNC04G23100 OPUNC11G17230 OPUNC07G01730 OPUNC02G22480 OPUNC06G05220 OPUNC02G04050 OPUNC12G03250 OPUNC11G06750 OPUNC01G01190 OPUNC01G39130 OPUNC02G02510 EPlOPUG00000001691 OPUNC05G06940 OPUNC10G15190 OPUNC03G31850 OPUNC11G12600
OPUNC12G15710 OPUNC10G01100 OPUNC07G00470 OPUNC10G10990 OPUNC05G09320 OPUNC03G26420 OPUNC11G14940 OPUNC01G35930 OPUNC09G15090 OPUNC02G30420 OPUNC12G15370 EPlOPUG00000003215 OPUNC10G07630 OPUNC03G12700 EPlOPUG00000004393 OPUNC04G02000 OPUNC03G13020 OPUNC02G12980 OPUNC09G12420 OPUNC02G22160 EPlOPUG00000000972 OPUNC03G04720 OPUNC02G09020 OPUNC01G19320 OPUNC12G07750
OPUNC06G23940 OPUNC01G38900 OPUNC09G10180 OPUNC06G25210 OPUNC06G05440 OPUNC03G00670 OPUNC03G24400 OPUNC03G18700 OPUNC02G09940 OPUNC05G15410 OPUNC04G16320 OPUNC03G37360 OPUNC10G11810 OPUNC02G24140 OPUNC01G24970 OPUNC01G32950 OPUNC04G07900 OPUNC02G33480 OPUNC09G03020 OPUNC03G07110 OPUNC04G01280 OPUNC08G14730 OPUNC01G20190 OPUNC09G17020 OPUNC01G38310
OPUNC02G11200 OPUNC12G13580 OPUNC04G10220 OPUNC07G19410 OPUNC05G21600 OPUNC07G21140 OPUNC06G16390 OPUNC12G13450 OPUNC12G04620 OPUNC02G26630 OPUNC04G05630 EPlOPUG00000001197 EPlOPUG00000001454 OPUNC01G43550 OPUNC02G03700 OPUNC06G18620 OPUNC03G02250 OPUNC08G08090 OPUNC12G17570 OPUNC03G04920 OPUNC03G34440 OPUNC05G11470 OPUNC01G21890 EPlOPUG00000002543 OPUNC11G04740
OPUNC03G24550 OPUNC05G16230 OPUNC03G30430 OPUNC05G11180 OPUNC01G26610 OPUNC02G27150 OPUNC04G11330 OPUNC07G10270 OPUNC05G22890 OPUNC07G03250 OPUNC03G30180 OPUNC02G34970 OPUNC09G09470 OPUNC06G21760 OPUNC03G35460 OPUNC01G00980 OPUNC07G16400 OPUNC01G42420 OPUNC04G01020 OPUNC06G16330 OPUNC08G20010 OPUNC02G15990 OPUNC09G15460 OPUNC11G12770 OPUNC11G10530
OPUNC08G11410 OPUNC05G19790 OPUNC06G04190 OPUNC01G07700 OPUNC02G30030 OPUNC12G00410 OPUNC08G20260 OPUNC05G22060 OPUNC09G13070 OPUNC06G03940 OPUNC05G04330 OPUNC10G16500 OPUNC07G12540 OPUNC08G11340 OPUNC06G07220 OPUNC03G15840 OPUNC09G07010 OPUNC06G13740 OPUNC05G24850 OPUNC01G38990 EPlOPUG00000002896 EPlOPUG00000003305 OPUNC12G14330 OPUNC01G10400 OPUNC04G21930
OPUNC06G14120 PFP-ALPHA OPUNC07G18780 OPUNC01G20030 OPUNC05G07110 OPUNC02G00970 OPUNC07G05370 OPUNC05G08520 OPUNC04G06440 OPUNC12G11760 OPUNC01G20010 OPUNC09G03880 OPUNC01G44460 OPUNC10G09600 OPUNC08G18190 OPUNC02G18980 OPUNC02G31950 OPUNC03G00630 EPlOPUG00000000667 OPUNC12G15430 OPUNC06G01600 OPUNC08G19760 OPUNC10G12980 OPUNC12G11470 OPUNC01G10010
OPUNC03G04550 OPUNC04G19150 OPUNC04G23650 OPUNC07G03940 OPUNC07G12690 OPUNC06G22140 EPlOPUG00000004794 OPUNC05G13140 OPUNC01G32370 OPUNC03G16340 OPUNC07G11860 OPUNC03G10040 OPUNC02G02380 EPlOPUG00000003213 OPUNC05G15690 OPUNC05G13740 OPUNC12G07980 OPUNC02G06560 OPUNC07G17770 OPUNC08G11270 OPUNC02G19680 OPUNC02G17140 OPUNC02G29390 OPUNC08G15600 OPUNC02G14150
OPUNC03G28700 OPUNC01G02330 OPUNC03G13870 OPUNC02G07390 OPUNC02G35300 OPUNC12G02610 OPUNC01G21070 OPUNC05G01120 OPUNC06G25610 OPUNC02G21320 OPUNC11G04200 OPUNC04G24110 OPUNC09G09360 OPUNC05G01070 OPUNC05G11510 OPUNC11G13590 OPUNC12G15660 OPUNC05G00860 OPUNC05G07960 OPUNC09G03760 OPUNC07G04390 OPUNC04G14650 OPUNC10G10720 OPUNC05G04990 OPUNC04G15990
OPUNC08G11140 OPUNC08G07530 OPUNC01G05790 OPUNC07G00100 OPUNC01G43690 OPUNC02G18540 OPUNC11G11230 OPUNC11G17310 OPUNC08G08410 OPUNC01G41240 OPUNC05G20970 EPlOPUG00000002566 OPUNC02G12970 OPUNC12G12780 OPUNC11G06160 OPUNC09G13870 OPUNC04G20980 OPUNC09G06490 OPUNC01G25270 OPUNC02G02280 OPUNC01G33440 OPUNC02G18390 OPUNC11G01810 OPUNC05G14270 OPUNC01G40180
OPUNC01G39350 OPUNC09G10120 OPUNC05G23720 RBCS OPUNC05G10480 OPUNC08G06270 OPUNC11G12420 OPUNC04G20620 OPUNC10G09810 OPUNC04G10420 OPUNC01G33900 OPUNC01G08520 OPUNC03G00600 OPUNC05G10650 OPUNC04G21250 OPUNC09G13950 OPUNC06G00040 OPUNC11G18220 OPUNC04G23130 OPUNC08G11930 OPUNC04G18410 OPUNC02G19570 OPUNC01G12280 OPUNC09G17640 OPUNC11G05650
OPUNC10G00650 OPUNC04G15160 OPUNC10G12750 OPUNC10G09960 OPUNC08G12850 OPUNC05G06240 OPUNC02G16000 OPUNC11G10060 OPUNC07G16550 OPUNC05G23430 OPUNC07G15000 OPUNC06G06900 OPUNC01G05090 OPUNC01G43080 OPUNC01G01250 OPUNC01G20650 OPUNC10G00280 OPUNC07G16090 OPUNC02G04710 OPUNC01G36000 OPUNC09G00180 OPUNC04G08630 OPUNC06G08390 OPUNC01G02880 OPUNC02G21060
OPUNC01G30720 OPUNC11G16440 OPUNC11G02790 OPUNC09G13460 OPUNC01G18460 OPUNC08G03290 OPUNC02G17530 OPUNC12G13890 OPUNC03G36540 OPUNC05G11040 OPUNC11G05870 OPUNC02G04420 OPUNC04G26810 OPUNC03G24780 OPUNC03G37410 OPUNC03G16220 OPUNC05G13300 OPUNC04G02380 OPUNC11G10570 OPUNC12G16160 OPUNC01G13630 OPUNC04G16330 OPUNC09G09000 OPUNC06G18220 OPUNC01G36700
OPUNC04G11870 OPUNC04G20710 OPUNC02G05200 OPUNC10G01490 EPlOPUG00000003780 OPUNC03G38890 OPUNC03G31520 EIF6 OPUNC05G20560 OPUNC12G17320 OPUNC06G20990 OPUNC01G27530 OPUNC08G07540 OPUNC07G19850 OPUNC12G15650 EPlOPUG00000002459 OPUNC04G04730 OPUNC06G24530 OPUNC08G10570 OPUNC11G19420 OPUNC09G15650 OPUNC09G14640 OPUNC01G21190 OPUNC03G36930 OPUNC03G06160
OPUNC02G28300 OPUNC10G15980 OPUNC11G10540 OPUNC03G29150 OPUNC03G08680 OPUNC07G04960 OPUNC01G22580 OPUNC01G38120 OPUNC08G01590 OPUNC10G10450 OPUNC04G20020 OPUNC07G04680 OPUNC11G18460 OPUNC06G09820 OPUNC01G25100 OPUNC07G03140 OPUNC05G04170 OPUNC10G07120 OPUNC02G29140 OPUNC06G07120 OPUNC02G35560 OPUNC06G16720 OPUNC09G06270 OPUNC11G02350 OPUNC12G04100
OPUNC09G16760 OPUNC12G11850 OPUNC05G25050 OPUNC07G13190 OPUNC08G02230 OPUNC05G13610 OPUNC12G09700 OPUNC07G03510 OPUNC07G03340 OPUNC06G08180 OPUNC09G15560 OPUNC04G14580 OPUNC06G03690 OPUNC02G22060 OPUNC11G15580 OPUNC01G05380 OPUNC09G12520 OPUNC07G11550 OPUNC09G12620 OPUNC01G01950 OPUNC02G01090 OPUNC06G09390 OPUNC11G12580 OPUNC08G00410 OPUNC01G42330
OPUNC03G06330 OPUNC11G18530 OPUNC07G05010 OPUNC07G07970 OPUNC08G02050 OPUNC10G14080 OPUNC03G02370 OPUNC02G28430 OPUNC03G08660 OPUNC04G11230 OPUNC01G04960 OPUNC03G10860 OPUNC11G03370 OPUNC06G02250 OPUNC01G05520 OPUNC10G09480 OPUNC03G06180 OPUNC12G16890 OPUNC12G05780 OPUNC03G35160 OPUNC01G25940 OPUNC07G24980 OPUNC02G35220 OPUNC06G18890 OPUNC05G05160
OPUNC10G12810 OPUNC04G09030 OPUNC03G05680 OPUNC05G21720 OPUNC05G18850 OPUNC07G10900 OPUNC01G02450 OPUNC06G03920 OPUNC02G16270 OPUNC07G25800 EPlOPUG00000003380

Regulon: OPUNC02G35370 targets
